Organism: Glycine max
Source: MapMan bin assignment (PLAZA 5.0)

Genes assigned to this bin (1):
- LOC100802470 (snRNA-activating protein complex subunit)

MapMan bin: RNA biosynthesis > RNA polymerase II-dependent transcription > transcription initiation > SNAP snRNA transcription factor complex > component SNAPC3/SRD2
Identifier: 15.3.3.7.2
Parent bin: RNA biosynthesis > RNA polymerase II-dependent transcription > transcription initiation > SNAP snRNA transcription factor complex
